EMBL GEMs Lunatimonas lonarensis AK24: genome-scale metabolic model of Lunatimonas lonarensis AK24
Built automatically with CarveMe from the RefSeq genome (Machado et al. 2018, PMID 30192979).

The model has 1512 reactions, 1084 metabolites and 692 genes. Metabolites by compartment: cytosol 780, periplasm 161, extracellular space 143.
The model file names no subsystems; reactions are grouped by the subsystem or pathway that their identifiers have in BiGG, VMH, KEGG or MetaCyc, so a group may be only a fragment of its pathway.

Subsystems (reactions, genes):
- Exchange and demand reactions: 144, 0
- Cell Envelope Biosynthesis: 117, 36
- Cofactor and Prosthetic Group Biosynthesis: 114, 109
- Alternate Carbon Metabolism: 103, 79
- Glycerophospholipid metabolism: 98, 13
- Nucleotide Salvage Pathway: 91, 45
- Transport, Inner Membrane: 86, 30
- Transport, Outer Membrane Porin: 69, 3
- Transport: 50, 30
- Membrane Lipid Metabolism: 47, 24
- Transport, extracellular: 33, 30
- Inorganic Ion Transport and Metabolism: 30, 22
- Arginine and proline metabolism: 24, 22
- Murein Recycling: 23, 14
- Purine and Pyrimidine Biosynthesis: 23, 20
- Tyrosine, Tryptophan, and Phenylalanine Metabolism: 20, 26
- Methionine Metabolism: 19, 14
- Glycolysis / Gluconeogenesis: 18, 27
- Reactions with no subsystem: 18, 13
- Valine, leucine, and isoleucine metabolism: 17, 18
- Transport, Outer Membrane: 16, 5
- Lipopolysaccharide Biosynthesis / Recycling: 15, 14
- Murein Biosynthesis: 13, 5
- Cysteine Metabolism: 13, 18
- Folate Metabolism: 13, 10
- Amino acids and related molecules: 12, 8
- Threonine and Lysine Metabolism: 12, 16
- Citric Acid Cycle: 11, 13
- Histidine metabolism: 11, 11
- Oxidative Phosphorylation: 11, 16
- Nitrogen metabolism: 10, 7
- Alanine and Aspartate Metabolism: 8, 14
- Glycine and Serine Metabolism: 8, 9
- Pentose phosphate pathway: 8, 10
- Lipids: 7, 6
- Aromatic Compound degradation: 7, 1
- 4 hydroxyphenylacetate catabolism: 6, 5
- Vitamins and Cofactor Biosynthesis: 6, 4
- Lysine metabolism: 6, 6
- Glutamate metabolism: 6, 8
- Anaplerotic Reactions: 6, 7
- NAD Metabolism: 6, 4
- Aromatic Compounds Degradation, B Ketoadipate pathway: 5, 3
- Pyruvate metabolism: 5, 4
- Amino Acid Metabolism: 5, 3
- Nucleotide Metabolism: 4, 4
- Sulfur metabolism: 4, 5
- Methylglyoxal Metabolism: 4, 4
- Pyrimidine metabolism: 4, 3
- Valine, leucine and isoleucine degradation: 4, 3
- Central Metabolism: 4, 8
- Xylan Metabolism: 4, 4
- Tyrosine metabolism: 3, 2
- Riboflavin metabolism: 3, 3
- TCA cycle: 3, 4
- Carbohydrates and related molecules: 3, 2
- Other Amino Acid Metabolism: 3, 3
- Galactose metabolism: 3, 1
- Glycine, serine, alanine, and threonine metabolism: 3, 2
- Glyoxylate Metabolism: 3, 2
- PHAs Metabolism: 2, 0
- Fatty Acid Degradation: 2, 2
- Propanoate metabolism: 2, 3
- Nucleotides and nucleic acids: 2, 1
- Nucleotides: 2, 3
- Glycerolipid metabolism: 2, 4
- 1 2 Propanediol Catabolism: 2, 0
- Redox Metabolism: 2, 3
- Tryptophan metabolism: 2, 2
- Glycine, serine and threonine metabolism: 2, 2
- Alternate Carbon and Nitrogen source, Amines and Polyamines Metabolism: 2, 2
- Starch and sucrose metabolism: 2, 2
- Butanoate metabolism: 2, 3
- Folate biosynthesis: 2, 3
- Polyprenyl Metabolism: 2, 1
- Fatty Acid Metabolism: 2, 1
- Energy Metabolism: 2, 0
- Glucan Metabolism: 2, 2
- Glyoxylate and dicarboxylate metabolism: 2, 3
- Glutathione metabolism: 2, 1
- Fatty acid synthesis: 2, 2
- Membrane bioenergetics: 2, 1
- Biomass and maintenance functions: 2, 3
- Gluconeogenesis: 2, 1
- Pentose and glucuronate interconversions: 2, 0
- Fructose and mannose metabolism: 2, 3
- Glycogen and sucrose metabolism: 2, 1
- Ubiquinone and other terpenoid-quinone biosynthesis: 1, 1
- Urea cycle and metabolism of amino groups: 1, 1
- Carbohydrate Metabolism: 1, 0
- IMP Biosynthesis: 1, 2
- Stickland Reaction: 1, 1
- Starch metabolism: 1, 1
- Phenylalanine, tyrosine and tryptophan biosynthesis: 1, 2
- Transport, ABC system: 1, 0
- Purine metabolism: 1, 1
- UTP/CTP de novo Synthesis: 1, 1
- Tetrahydrobiopterin: 1, 1
- Methane metabolism: 1, 2
- Glycolysis: 1, 2
- One carbon pool by folate: 1, 2
- Membrane Metabolism: 1, 0
- Putative Transporters: 1, 0
- Glycogen Metabolism: 1, 1
- Citrate cycle (TCA cycle): 1, 1
- Fatty acid elongation: 1, 2
- Channel-type facilitator: 1, 6
- Respiratory chain: 1, 1
- Laminarine Metabolism: 1, 1
- Nicotinate and nicotinamide metabolism: 1, 1
- Other: 1, 0
- Aromatic Acid Breakdown: 1, 1
- Homogentisate Pathway: 1, 1
- Respiration: 1, 1
- Vitamin B6 metabolism: 1, 3
- Pyridoxine Metabolism: 1, 1
- Alternate Carbon source: 1, 0
- Secondary transporters: 1, 1
- Alanine, aspartate and glutamate metabolism: 1, 1
- Oxidoreduction of electron transfer metabolites: 1, 1
- SUCC transport: 1, 1
- Cofactor and Prosthetic Group Metabolism: 1, 2
- Thiamine metabolism: 1, 1

Biomass reaction Biomass reaction: 0.000215957 10-Formyltetrahydrofolate + 0.497466 L-Alanine + 0.000215957 S-Adenosyl-L-methionine + 0.286451 L-Arginine + 0.233442 L-Asparagine + 0.233442 L-Aspartate + 52.4155 ATP + 0.00504062 Calcium + 0.00504062 Chloride + 0.000557809 Coenzyme A + 9.68419e-05 Co2+ + 0.129292 CTP + 0.000686609 Cu2+ + 0.0886878 L-Cysteine + 0.0253397 DATP + 0.0261638 DCTP + 0.0261638 DGTP + 0.0253397 DTTP + 0.000215957 Flavin adenine dinucleotide oxidized + 0.00650293 Fe2+ + 0.00756142 Fe3+ + 0.254849 L-Glutamine + 0.254849 L-Glutamate + 0.59329 Glycine + 0.208303 GTP + 47.0666 H2O + 0.0917461 L-Histidine + 0.281354 L-Isoleucine + 0.189029 Potassium + 0.436303 L-Leucine + 0.332324 L-Lysine + 0.148832 L-Methionine + 0.00840103 Magnesium + 0.000215957 5,10-Methylenetetrahydrofolate + 0.000669178 Mn2+ + 9.68419e-05 Menaquinol 8 + 0.00177318 Nicotinamide adenine dinucleotide + 0.000432883 Nicotinamide adenine dinucleotide phosphate + 0.179414 L-Phenylalanine + 0.214074 L-Proline + 0.000215957 Pyridoxal 5'-phosphate + 0.000215957 Riboflavin + 0.208977 L-Serine + 0.004201 Sulfate + 0.000215957 5,6,7,8-Tetrahydrofolate + 0.000215957 Thiamine diphosphate + 0.245675 L-Threonine + 0.0550478 L-Tryptophan + 0.133541 L-Tyrosine + 0.0968419 Undecaprenyl-diphospho-N-acetylmuramoyl-(N-acetylglucosamine)-L-ala-D-glu-meso-2,6-diaminopimeloyl-D-ala-D-ala + 0.139553 UTP + 0.409798 L-Valine + 0.000330231 Zinc => 52.2462 ADP + 52.2462 H+ + 52.242 Phosphate + 0.749462 Diphosphate